Organism: Zoysia pacifica
Source: PlantRegMap (part 1 of 2)

Genes with the motif in their promoter (1132):
Zpz_sc00001.1.g00180.1.sm.mkhc, Zpz_sc00001.1.g00300.1.am.mk, Zpz_sc00001.1.g00400.1.am.mk, Zpz_sc00001.1.g03180.1.am.mk, Zpz_sc00002.1.g00200.1.es.mkhc, Zpz_sc00002.1.g00520.1.am.mk, Zpz_sc00002.1.g01440.1.am.mk, Zpz_sc00004.1.g01460.1.am.mk, Zpz_sc00005.1.g00190.1.am.mk, Zpz_sc00006.1.g00150.1.am.mk, Zpz_sc00006.1.g00210.1.am.mkhc, Zpz_sc00006.1.g00400.1.am.mk, Zpz_sc00007.1.g00700.1.am.mk, Zpz_sc00007.1.g00910.1.sm.mk, Zpz_sc00008.1.g00870.1.am.mk, Zpz_sc00011.1.g00100.1.am.mk, Zpz_sc00013.1.g00570.1.am.mk, Zpz_sc00013.1.g00940.1.am.mk, Zpz_sc00014.1.g00240.1.am.mk, Zpz_sc00014.1.g00300.1.am.mk, Zpz_sc00015.1.g00060.1.sm.mkhc, Zpz_sc00015.1.g01040.1.am.mk, Zpz_sc00016.1.g00200.1.sm.mkhc, Zpz_sc00016.1.g00940.1.sm.mkhc, Zpz_sc00016.1.g00960.1.am.mk,
Zpz_sc00016.1.g01550.1.am.mk, Zpz_sc00017.1.g00610.1.am.mk, Zpz_sc00017.1.g00950.1.am.mk, Zpz_sc00017.1.g00960.1.am.mk, Zpz_sc00018.1.g00100.1.am.mk, Zpz_sc00019.1.g00520.1.am.mk, Zpz_sc00020.1.g00430.1.am.mk, Zpz_sc00020.1.g00510.1.am.mk, Zpz_sc00020.1.g01050.1.am.mk, Zpz_sc00021.1.g00510.1.sm.mk, Zpz_sc00022.1.g00490.1.am.mk, Zpz_sc00027.1.g00590.1.am.mk, Zpz_sc00028.1.g00210.1.am.mk, Zpz_sc00029.1.g00200.1.am.mk, Zpz_sc00029.1.g00370.1.sm.mkhc, Zpz_sc00029.1.g00440.1.sm.mkhc, Zpz_sc00029.1.g00830.1.sm.mk, Zpz_sc00030.1.g00370.1.sm.mk, Zpz_sc00030.1.g00740.1.am.mk, Zpz_sc00030.1.g01010.1.am.mk, Zpz_sc00031.1.g00070.1.sm.mk, Zpz_sc00031.1.g00320.1.sm.mk, Zpz_sc00031.1.g00890.1.am.mk, Zpz_sc00032.1.g00020.1.am.mk, Zpz_sc00032.1.g00030.1.es.mkhc,
Zpz_sc00032.1.g00250.1.sm.mk, Zpz_sc00033.1.g00690.1.sm.mk, Zpz_sc00033.1.g00750.1.am.mk, Zpz_sc00034.1.g00070.1.am.mk, Zpz_sc00034.1.g00270.1.sm.mk, Zpz_sc00034.1.g00380.1.am.mk, Zpz_sc00034.1.g00730.1.sm.mkhc, Zpz_sc00034.1.g00810.1.am.mk, Zpz_sc00035.1.g00370.1.sm.mkhc, Zpz_sc00035.1.g00600.1.sm.mk, Zpz_sc00036.1.g00590.1.am.mk, Zpz_sc00037.1.g00090.1.am.mk, Zpz_sc00038.1.g00210.1.am.mk, Zpz_sc00041.1.g00180.1.sm.mkhc, Zpz_sc00041.1.g00310.1.am.mk, Zpz_sc00042.1.g00180.1.am.mk, Zpz_sc00042.1.g00470.1.am.mk, Zpz_sc00045.1.g00140.1.am.mk, Zpz_sc00045.1.g00270.1.am.mk, Zpz_sc00045.1.g00710.1.sm.mkhc, Zpz_sc00045.1.g00740.1.am.mk, Zpz_sc00046.1.g00220.1.sm.mk, Zpz_sc00046.1.g00230.1.sm.mk, Zpz_sc00046.1.g00580.1.sm.mkhc, Zpz_sc00047.1.g00540.1.am.mk,
Zpz_sc00048.1.g00070.1.sm.mkhc, Zpz_sc00049.1.g00100.1.sm.mkhc, Zpz_sc00051.1.g00100.1.sm.mk, Zpz_sc00054.1.g00130.1.sm.mkhc, Zpz_sc00055.1.g00020.1.am.mkhc, Zpz_sc00055.1.g00030.1.es.mkhc, Zpz_sc00056.1.g00280.1.am.mk, Zpz_sc00057.1.g00140.1.am.mk, Zpz_sc00058.1.g00650.1.sm.mk, Zpz_sc00058.1.g00830.1.sm.mkhc, Zpz_sc00058.1.g00870.1.sm.mkhc, Zpz_sc00061.1.g00050.1.am.mk, Zpz_sc00061.1.g00350.1.am.mk, Zpz_sc00063.1.g00020.1.am.mk, Zpz_sc00063.1.g00210.1.am.mk, Zpz_sc00063.1.g00220.1.am.mk, Zpz_sc00063.1.g00330.1.am.mk, Zpz_sc00065.1.g00120.1.sm.mkhc, Zpz_sc00065.1.g00220.1.am.mk, Zpz_sc00069.1.g00050.1.sm.mkhc, Zpz_sc00070.1.g00040.1.am.mk, Zpz_sc00071.1.g00130.1.am.mk, Zpz_sc00072.1.g00300.1.am.mk, Zpz_sc00072.1.g00310.1.am.mk, Zpz_sc00072.1.g00390.1.am.mk,
Zpz_sc00072.1.g00400.1.am.mkhc, Zpz_sc00073.1.g00080.1.am.mk, Zpz_sc00075.1.g00140.1.am.mk, Zpz_sc00076.1.g00060.1.am.mk, Zpz_sc00079.1.g00130.1.sm.mk, Zpz_sc00080.1.g00200.1.sm.mk, Zpz_sc00080.1.g00210.1.sm.mkhc, Zpz_sc00086.1.g00260.1.am.mk, Zpz_sc00087.1.g00300.1.am.mk, Zpz_sc00088.1.g00370.1.am.mk, Zpz_sc00088.1.g00410.1.am.mk, Zpz_sc00091.1.g00270.1.sm.mkhc, Zpz_sc00091.1.g00280.1.sm.mk, Zpz_sc00091.1.g00640.1.am.mk, Zpz_sc00091.1.g00710.1.sm.mkhc, Zpz_sc00091.1.g00760.1.am.mk, Zpz_sc00092.1.g00050.1.sm.mk, Zpz_sc00092.1.g00110.1.sm.mkhc, Zpz_sc00094.1.g00300.1.am.mk, Zpz_sc00095.1.g00330.1.sm.mkhc, Zpz_sc00095.1.g00430.1.sm.mkhc, Zpz_sc00097.1.g00540.1.sm.mkhc, Zpz_sc00097.1.g00810.1.am.mk, Zpz_sc00098.1.g00190.1.am.mk, Zpz_sc00101.1.g00170.1.sm.mk,
Zpz_sc00102.1.g00080.1.am.mk, Zpz_sc00102.1.g00170.1.sm.mkhc, Zpz_sc00104.1.g00430.1.am.mk, Zpz_sc00108.1.g00140.1.am.mk, Zpz_sc00109.1.g00570.1.sm.mkhc, Zpz_sc00109.1.g00580.1.am.mkhc, Zpz_sc00110.1.g00510.1.am.mk, Zpz_sc00113.1.g00370.1.sm.mkhc, Zpz_sc00113.1.g00750.1.sm.mkhc, Zpz_sc00119.1.g00310.1.sm.mkhc, Zpz_sc00119.1.g00410.1.sm.mk, Zpz_sc00120.1.g00530.1.sm.mk, Zpz_sc00121.1.g00160.1.sm.mk, Zpz_sc00121.1.g00360.1.am.mk, Zpz_sc00121.1.g00420.1.sm.mk, Zpz_sc00121.1.g00430.1.sm.mkhc, Zpz_sc00123.1.g00250.1.am.mk, Zpz_sc00124.1.g00230.1.sm.mkhc, Zpz_sc00127.1.g00200.1.sm.mkhc, Zpz_sc00127.1.g00690.1.am.mk, Zpz_sc00129.1.g00130.1.am.mk, Zpz_sc00129.1.g00260.1.am.mk, Zpz_sc00130.1.g00230.1.am.mk, Zpz_sc00131.1.g00190.1.am.mk, Zpz_sc00134.1.g00090.1.am.mk,
Zpz_sc00134.1.g00350.1.am.mk, Zpz_sc00134.1.g00560.1.am.mk, Zpz_sc00139.1.g00080.1.am.mk, Zpz_sc00139.1.g00130.1.sm.mk, Zpz_sc00139.1.g00270.1.am.mk, Zpz_sc00139.1.g00290.1.sm.mk, Zpz_sc00140.1.g00020.1.am.mk, Zpz_sc00140.1.g00470.1.sm.mkhc, Zpz_sc00140.1.g00480.1.am.mk, Zpz_sc00141.1.g00220.1.am.mk, Zpz_sc00141.1.g00470.1.am.mk, Zpz_sc00142.1.g00090.1.am.mk, Zpz_sc00144.1.g00050.1.am.mk, Zpz_sc00146.1.g00290.1.am.mk, Zpz_sc00146.1.g00470.1.am.mk, Zpz_sc00148.1.g00680.1.sm.mk, Zpz_sc00149.1.g00030.1.sm.mk, Zpz_sc00149.1.g00570.1.sm.mkhc, Zpz_sc00150.1.g00070.1.am.mkhc, Zpz_sc00151.1.g00040.1.am.mk, Zpz_sc00151.1.g00050.1.am.mk, Zpz_sc00151.1.g00410.1.sm.mk, Zpz_sc00152.1.g00230.1.am.mk, Zpz_sc00153.1.g00100.1.am.mk, Zpz_sc00154.1.g00070.1.am.mk,
Zpz_sc00154.1.g00240.1.am.mk, Zpz_sc00155.1.g00080.1.am.mk, Zpz_sc00155.1.g00140.1.sm.mk, Zpz_sc00155.1.g00520.1.am.mkhc, Zpz_sc00156.1.g00010.1.sm.mk, Zpz_sc00156.1.g00030.1.sm.mk, Zpz_sc00161.1.g00460.1.sm.mkhc, Zpz_sc00162.1.g00170.1.am.mk, Zpz_sc00164.1.g00350.1.am.mk, Zpz_sc00165.1.g00110.1.sm.mkhc, Zpz_sc00166.1.g00120.1.am.mk, Zpz_sc00167.1.g00010.1.am.mk, Zpz_sc00167.1.g00210.1.am.mk, Zpz_sc00167.1.g00300.1.am.mk, Zpz_sc00168.1.g00050.1.sm.mkhc, Zpz_sc00168.1.g00070.1.am.mk, Zpz_sc00168.1.g00390.1.sm.mkhc, Zpz_sc00168.1.g00680.1.am.mk, Zpz_sc00169.1.g00440.1.am.mk, Zpz_sc00170.1.g00090.1.am.mk, Zpz_sc00171.1.g00460.1.am.mk, Zpz_sc00172.1.g00040.1.am.mk, Zpz_sc00172.1.g00370.1.sm.mk, Zpz_sc00175.1.g00270.1.sm.mkhc, Zpz_sc00176.1.g00100.1.sm.mk,
Zpz_sc00179.1.g00050.1.sm.mk, Zpz_sc00181.1.g00180.1.sm.mk, Zpz_sc00181.1.g00570.1.am.mk, Zpz_sc00182.1.g00030.1.sm.mkhc, Zpz_sc00183.1.g00220.1.sm.mkhc, Zpz_sc00183.1.g00270.1.am.mkhc, Zpz_sc00186.1.g00220.1.am.mk, Zpz_sc00187.1.g00490.1.sm.mkhc, Zpz_sc00189.1.g00040.1.sm.mkhc, Zpz_sc00189.1.g00050.1.am.mk, Zpz_sc00193.1.g00040.1.am.mk, Zpz_sc00194.1.g00060.1.am.mk, Zpz_sc00194.1.g00080.1.sm.mk, Zpz_sc00197.1.g00410.1.sm.mk, Zpz_sc00198.1.g00170.1.am.mk, Zpz_sc00200.1.g00320.1.sm.mkhc, Zpz_sc00200.1.g00370.1.am.mk, Zpz_sc00201.1.g00100.1.am.mk, Zpz_sc00203.1.g00040.1.am.mk, Zpz_sc00206.1.g00280.1.am.mk, Zpz_sc00208.1.g00050.1.am.mk, Zpz_sc00209.1.g00020.1.am.mk, Zpz_sc00209.1.g00440.1.sm.mkhc, Zpz_sc00209.1.g00470.1.am.mk, Zpz_sc00209.1.g00480.1.am.mk,
Zpz_sc00210.1.g00020.1.am.mk, Zpz_sc00213.1.g00020.1.am.mk, Zpz_sc00217.1.g00280.1.am.mk, Zpz_sc00218.1.g00240.1.am.mk, Zpz_sc00221.1.g00010.1.am.mk, Zpz_sc00221.1.g00060.1.sm.mk, Zpz_sc00227.1.g00140.1.am.mk, Zpz_sc00229.1.g00180.1.am.mk, Zpz_sc00232.1.g00080.1.sm.mkhc, Zpz_sc00232.1.g00230.1.am.mk, Zpz_sc00233.1.g00230.1.am.mkhc, Zpz_sc00234.1.g00040.1.am.mkhc, Zpz_sc00235.1.g00360.1.sm.mk, Zpz_sc00242.1.g00430.1.am.mk, Zpz_sc00244.1.g00010.1.am.mk, Zpz_sc00244.1.g00180.1.am.mk, Zpz_sc00248.1.g00100.1.am.mk, Zpz_sc00255.1.g00140.1.am.mk, Zpz_sc00258.1.g00240.1.sm.mkhc, Zpz_sc00259.1.g00290.1.am.mk, Zpz_sc00261.1.g00180.1.am.mk, Zpz_sc00263.1.g00080.1.es.mkhc, Zpz_sc00266.1.g00110.1.am.mk, Zpz_sc00266.1.g00410.1.sm.mkhc, Zpz_sc00267.1.g00390.1.sm.mkhc,
Zpz_sc00270.1.g00060.1.am.mk, Zpz_sc00272.1.g00010.1.am.mk, Zpz_sc00273.1.g00100.1.am.mk, Zpz_sc00277.1.g00100.1.sm.mkhc, Zpz_sc00277.1.g00440.1.am.mk, Zpz_sc00278.1.g00370.1.am.mk, Zpz_sc00280.1.g00100.1.am.mk, Zpz_sc00281.1.g00440.1.am.mk, Zpz_sc00288.1.g00030.1.am.mk, Zpz_sc00288.1.g00300.1.am.mk, Zpz_sc00289.1.g00250.1.am.mk, Zpz_sc00290.1.g00100.1.am.mk, Zpz_sc00291.1.g00080.1.sm.mkhc, Zpz_sc00291.1.g00270.1.am.mk, Zpz_sc00294.1.g00220.1.am.mk, Zpz_sc00298.1.g00110.1.am.mk, Zpz_sc00300.1.g00290.1.am.mk, Zpz_sc00300.1.g00300.1.am.mk, Zpz_sc00301.1.g00080.1.am.mkhc, Zpz_sc00301.1.g00450.1.sm.mkhc, Zpz_sc00302.1.g00170.1.am.mk, Zpz_sc00304.1.g00310.1.am.mk, Zpz_sc00304.1.g00320.1.am.mk, Zpz_sc00312.1.g00280.1.sm.mk, Zpz_sc00313.1.g00220.1.sm.mkhc,
Zpz_sc00315.1.g00200.1.am.mkhc, Zpz_sc00316.1.g00060.1.am.mk, Zpz_sc00316.1.g00340.1.am.mk, Zpz_sc00317.1.g00040.1.am.mk, Zpz_sc00317.1.g00120.1.am.mk, Zpz_sc00318.1.g00010.1.am.mk, Zpz_sc00318.1.g00330.1.am.mkhc, Zpz_sc00321.1.g00230.1.sm.mk, Zpz_sc00322.1.g00460.1.am.mkhc, Zpz_sc00323.1.g00110.1.sm.mkhc, Zpz_sc00324.1.g00130.1.sm.mk, Zpz_sc00330.1.g00130.1.am.mk, Zpz_sc00341.1.g00140.1.am.mkhc, Zpz_sc00341.1.g00160.1.am.mk, Zpz_sc00341.1.g00220.1.sm.mk, Zpz_sc00341.1.g00330.1.am.mk, Zpz_sc00341.1.g00340.1.am.mk, Zpz_sc00342.1.g00060.1.am.mk, Zpz_sc00342.1.g00080.1.sm.mk, Zpz_sc00346.1.g00040.1.am.mk, Zpz_sc00350.1.g00280.1.sm.mkhc, Zpz_sc00355.1.g00370.1.am.mk, Zpz_sc00357.1.g00040.1.am.mk, Zpz_sc00357.1.g00240.1.am.mk, Zpz_sc00361.1.g00390.1.am.mkhc,
Zpz_sc00362.1.g00010.1.sm.mkhc, Zpz_sc00362.1.g00150.1.sm.mk, Zpz_sc00363.1.g00320.1.am.mk, Zpz_sc00363.1.g00400.1.am.mkhc, Zpz_sc00365.1.g00220.1.am.mkhc, Zpz_sc00365.1.g00390.1.sm.mkhc, Zpz_sc00370.1.g00140.1.sm.mkhc, Zpz_sc00372.1.g00300.1.am.mk, Zpz_sc00372.1.g00330.1.sm.mk, Zpz_sc00373.1.g00380.1.am.mkhc, Zpz_sc00374.1.g00060.1.sm.mkhc, Zpz_sc00375.1.g00450.1.sm.mk, Zpz_sc00376.1.g00070.1.sm.mk, Zpz_sc00379.1.g00080.1.sm.mkhc, Zpz_sc00381.1.g00300.1.am.mkhc, Zpz_sc00384.1.g00050.1.sm.mk, Zpz_sc00385.1.g00170.1.am.mk, Zpz_sc00392.1.g00120.1.am.mk, Zpz_sc00394.1.g00070.1.sm.mkhc, Zpz_sc00395.1.g00090.1.am.mk, Zpz_sc00397.1.g00080.1.sm.mk, Zpz_sc00399.1.g00170.1.am.mk, Zpz_sc00401.1.g00090.1.sm.mkhc, Zpz_sc00403.1.g00270.1.am.mk, Zpz_sc00403.1.g00280.1.am.mk,
Zpz_sc00403.1.g00370.1.am.mk, Zpz_sc00404.1.g00080.1.sm.mkhc, Zpz_sc00405.1.g00030.1.am.mk, Zpz_sc00409.1.g00060.1.am.mk, Zpz_sc00410.1.g00030.1.sm.mk, Zpz_sc00418.1.g00030.1.am.mk, Zpz_sc00420.1.g00040.1.am.mk, Zpz_sc00425.1.g00100.1.am.mk, Zpz_sc00426.1.g00040.1.sm.mkhc, Zpz_sc00426.1.g00310.1.am.mk, Zpz_sc00431.1.g00050.1.am.mk, Zpz_sc00435.1.g00050.1.sm.mkhc, Zpz_sc00435.1.g00500.1.sm.mkhc, Zpz_sc00438.1.g00300.1.am.mk, Zpz_sc00439.1.g00130.1.am.mk, Zpz_sc00441.1.g00110.1.am.mk, Zpz_sc00441.1.g00170.1.sm.mk, Zpz_sc00448.1.g00280.1.am.mk, Zpz_sc00451.1.g00010.1.am.mk, Zpz_sc00453.1.g00350.1.am.mk, Zpz_sc00456.1.g00050.1.am.mk, Zpz_sc00459.1.g00010.1.am.mk, Zpz_sc00459.1.g00090.1.sm.mkhc, Zpz_sc00460.1.g00200.1.sm.mk, Zpz_sc00462.1.g00010.1.am.mk,
Zpz_sc00462.1.g00170.1.am.mk, Zpz_sc00465.1.g00280.1.am.mk, Zpz_sc00466.1.g00350.1.am.mk, Zpz_sc00470.1.g00060.1.am.mk, Zpz_sc00475.1.g00340.1.sm.mk, Zpz_sc00476.1.g00390.1.am.mk, Zpz_sc00477.1.g00150.1.am.mk, Zpz_sc00482.1.g00190.1.am.mkhc, Zpz_sc00482.1.g00200.1.am.mk, Zpz_sc00483.1.g00250.1.am.mk, Zpz_sc00483.1.g00260.1.am.mkhc, Zpz_sc00485.1.g00140.1.am.mk, Zpz_sc00491.1.g00240.1.am.mk, Zpz_sc00496.1.g00100.1.am.mk, Zpz_sc00496.1.g00110.1.am.mk, Zpz_sc00496.1.g00220.1.sm.mkhc, Zpz_sc00499.1.g00220.1.am.mk, Zpz_sc00502.1.g00070.1.am.mk, Zpz_sc00504.1.g00020.1.sm.mkhc, Zpz_sc00506.1.g00160.1.sm.mkhc, Zpz_sc00512.1.g00080.1.am.mk, Zpz_sc00512.1.g00160.1.am.mk, Zpz_sc00514.1.g00160.1.sm.mk, Zpz_sc00514.1.g00170.1.am.mk, Zpz_sc00515.1.g00110.1.am.mk,
Zpz_sc00516.1.g00140.1.am.mk, Zpz_sc00516.1.g00180.1.am.mk, Zpz_sc00517.1.g00290.1.sm.mkhc, Zpz_sc00523.1.g00130.1.am.mk, Zpz_sc00523.1.g00180.1.sm.mk, Zpz_sc00524.1.g00020.1.am.mk, Zpz_sc00527.1.g00270.1.sm.mk, Zpz_sc00530.1.g00040.1.am.mk, Zpz_sc00531.1.g00050.1.sm.mk, Zpz_sc00532.1.g00420.1.am.mk, Zpz_sc00532.1.g00430.1.am.mk, Zpz_sc00534.1.g00130.1.am.mk, Zpz_sc00537.1.g00150.1.am.mk, Zpz_sc00539.1.g00260.1.sm.mk, Zpz_sc00543.1.g00250.1.am.mk, Zpz_sc00543.1.g00270.1.am.mk, Zpz_sc00544.1.g00070.1.am.mk, Zpz_sc00546.1.g00140.1.am.mk, Zpz_sc00546.1.g00270.1.sm.mkhc, Zpz_sc00548.1.g00200.1.am.mk, Zpz_sc00550.1.g00050.1.sm.mkhc, Zpz_sc00551.1.g00160.1.am.mk, Zpz_sc00556.1.g00060.1.sm.mk, Zpz_sc00557.1.g00130.1.sm.mk, Zpz_sc00562.1.g00320.1.am.mk,
Zpz_sc00563.1.g00010.1.sm.mk, Zpz_sc00566.1.g00080.1.am.mk, Zpz_sc00569.1.g00090.1.am.mk, Zpz_sc00576.1.g00030.1.sm.mkhc, Zpz_sc00576.1.g00040.1.sm.mkhc, Zpz_sc00576.1.g00070.1.am.mk, Zpz_sc00578.1.g00220.1.am.mk, Zpz_sc00579.1.g00060.1.am.mk, Zpz_sc00582.1.g00130.1.am.mkhc, Zpz_sc00585.1.g00110.1.am.mk, Zpz_sc00587.1.g00030.1.sm.mk, Zpz_sc00588.1.g00040.1.sm.mkhc, Zpz_sc00588.1.g00140.1.am.mk, Zpz_sc00588.1.g00250.1.am.mk, Zpz_sc00588.1.g00310.1.am.mk, Zpz_sc00596.1.g00140.1.am.mk, Zpz_sc00597.1.g00070.1.sm.mk, Zpz_sc00600.1.g00070.1.am.mk, Zpz_sc00606.1.g00290.1.sm.mkhc, Zpz_sc00608.1.g00120.1.am.mk, Zpz_sc00615.1.g00100.1.sm.mk, Zpz_sc00621.1.g00250.1.sm.mk, Zpz_sc00622.1.g00110.1.am.mk, Zpz_sc00622.1.g00260.1.am.mk, Zpz_sc00623.1.g00130.1.am.mk,
Zpz_sc00627.1.g00270.1.am.mk, Zpz_sc00627.1.g00280.1.am.mk, Zpz_sc00627.1.g00300.1.sm.mkhc, Zpz_sc00629.1.g00070.1.am.mk, Zpz_sc00629.1.g00270.1.am.mk, Zpz_sc00633.1.g00370.1.am.mk, Zpz_sc00635.1.g00210.1.am.mkhc, Zpz_sc00638.1.g00070.1.am.mkhc, Zpz_sc00639.1.g00060.1.am.mk, Zpz_sc00640.1.g00030.1.sm.mk, Zpz_sc00641.1.g00040.1.sm.mk, Zpz_sc00644.1.g00080.1.am.mk, Zpz_sc00652.1.g00200.1.sm.mk, Zpz_sc00657.1.g00390.1.am.mk, Zpz_sc00662.1.g00030.1.am.mk, Zpz_sc00665.1.g00150.1.sm.mk, Zpz_sc00665.1.g00320.1.am.mk, Zpz_sc00667.1.g00090.1.sm.mk, Zpz_sc00675.1.g00040.1.am.mk, Zpz_sc00680.1.g00070.1.sm.mk, Zpz_sc00683.1.g00040.1.am.mk, Zpz_sc00684.1.g00060.1.am.mk, Zpz_sc00689.1.g00020.1.am.mkhc, Zpz_sc00690.1.g00120.1.sm.mkhc, Zpz_sc00692.1.g00060.1.am.mkhc,
Zpz_sc00693.1.g00020.1.am.mkhc, Zpz_sc00693.1.g00040.1.am.mk, Zpz_sc00699.1.g00130.1.am.mk, Zpz_sc00701.1.g00020.1.sm.mk, Zpz_sc00703.1.g00070.1.sm.mkhc, Zpz_sc00708.1.g00190.1.am.mkhc, Zpz_sc00712.1.g00140.1.am.mk, Zpz_sc00717.1.g00170.1.am.mk, Zpz_sc00719.1.g00070.1.am.mk, Zpz_sc00729.1.g00050.1.am.mk, Zpz_sc00730.1.g00270.1.am.mk, Zpz_sc00730.1.g00280.1.am.mkhc, Zpz_sc00733.1.g00130.1.am.mkhc, Zpz_sc00733.1.g00180.1.sm.mkhc, Zpz_sc00737.1.g00070.1.am.mk, Zpz_sc00746.1.g00070.1.sm.mkhc, Zpz_sc00751.1.g00130.1.sm.mkhc, Zpz_sc00755.1.g00070.1.am.mk, Zpz_sc00755.1.g00100.1.am.mk, Zpz_sc00756.1.g00020.1.am.mk, Zpz_sc00759.1.g00040.1.sm.mk, Zpz_sc00759.1.g00080.1.am.mk, Zpz_sc00765.1.g00120.1.am.mk, Zpz_sc00767.1.g00050.1.sm.mkhc, Zpz_sc00767.1.g00080.1.es.mkhc,
Zpz_sc00767.1.g00130.1.am.mk, Zpz_sc00769.1.g00230.1.sm.mkhc, Zpz_sc00771.1.g00100.1.am.mk, Zpz_sc00772.1.g00050.1.am.mk, Zpz_sc00772.1.g00210.1.sm.mkhc, Zpz_sc00773.1.g00040.1.am.mk, Zpz_sc00776.1.g00060.1.am.mk, Zpz_sc00776.1.g00070.1.am.mk, Zpz_sc00777.1.g00130.1.sm.mkhc, Zpz_sc00785.1.g00110.1.am.mk, Zpz_sc00788.1.g00020.1.am.mk, Zpz_sc00788.1.g00110.1.am.mk, Zpz_sc00797.1.g00070.1.es.mkhc, Zpz_sc00797.1.g00150.1.sm.mk, Zpz_sc00799.1.g00070.1.sm.mk, Zpz_sc00802.1.g00190.1.am.mk, Zpz_sc00802.1.g00200.1.am.mk, Zpz_sc00804.1.g00140.1.am.mk, Zpz_sc00805.1.g00010.1.sm.mk, Zpz_sc00807.1.g00120.1.sm.mkhc, Zpz_sc00810.1.g00010.1.sm.mkhc, Zpz_sc00811.1.g00120.1.sm.mk, Zpz_sc00814.1.g00080.1.am.mk, Zpz_sc00819.1.g00060.1.am.mk, Zpz_sc00821.1.g00020.1.am.mk,
Zpz_sc00821.1.g00070.1.sm.mk, Zpz_sc00821.1.g00090.1.am.mk, Zpz_sc00829.1.g00060.1.sm.mk, Zpz_sc00832.1.g00090.1.am.mk, Zpz_sc00832.1.g00100.1.am.mk, Zpz_sc00833.1.g00100.1.am.mk, Zpz_sc00835.1.g00310.1.am.mk, Zpz_sc00839.1.g00100.1.sm.mk, Zpz_sc00841.1.g00080.1.sm.mk, Zpz_sc00845.1.g00080.1.am.mk, Zpz_sc00848.1.g00060.1.am.mk, Zpz_sc00852.1.g00100.1.am.mk, Zpz_sc00859.1.g00100.1.am.mk, Zpz_sc00869.1.g00050.1.am.mk, Zpz_sc00876.1.g00060.1.am.mk, Zpz_sc00882.1.g00050.1.am.mk, Zpz_sc00889.1.g00030.1.sm.mk, Zpz_sc00890.1.g00130.1.sm.mk, Zpz_sc00892.1.g00230.1.sm.mk, Zpz_sc00894.1.g00070.1.am.mkhc, Zpz_sc00899.1.g00180.1.am.mk, Zpz_sc00899.1.g00220.1.am.mk, Zpz_sc00900.1.g00070.1.am.mk, Zpz_sc00903.1.g00050.1.am.mk, Zpz_sc00903.1.g00190.1.sm.mk,
Zpz_sc00903.1.g00220.1.sm.mkhc, Zpz_sc00905.1.g00040.1.am.mk, Zpz_sc00907.1.g00100.1.sm.mk, Zpz_sc00908.1.g00080.1.am.mk, Zpz_sc00911.1.g00200.1.am.mk, Zpz_sc00915.1.g00180.1.sm.mkhc, Zpz_sc00916.1.g00120.1.am.mkhc, Zpz_sc00918.1.g00120.1.sm.mkhc, Zpz_sc00924.1.g00040.1.am.mk, Zpz_sc00928.1.g00030.1.am.mk, Zpz_sc00938.1.g00040.1.am.mk, Zpz_sc00938.1.g00080.1.am.mkhc, Zpz_sc00939.1.g00200.1.sm.mkhc, Zpz_sc00943.1.g00080.1.am.mk, Zpz_sc00944.1.g00060.1.sm.mkhc, Zpz_sc00944.1.g00070.1.sm.mk, Zpz_sc00945.1.g00180.1.am.mk, Zpz_sc00946.1.g00180.1.sm.mkhc, Zpz_sc00948.1.g00030.1.sm.mkhc, Zpz_sc00948.1.g00050.1.sm.mkhc, Zpz_sc00948.1.g00140.1.am.mk, Zpz_sc00955.1.g00200.1.am.mk, Zpz_sc00962.1.g00150.1.am.mk, Zpz_sc00970.1.g00100.1.am.mkhc, Zpz_sc00970.1.g00160.1.am.mkhc,
Zpz_sc00973.1.g00120.1.sm.mkhc, Zpz_sc00979.1.g00020.1.am.mk, Zpz_sc00982.1.g00160.1.sm.mkhc, Zpz_sc00984.1.g00170.1.am.mk, Zpz_sc00986.1.g00080.1.sm.mk, Zpz_sc00986.1.g00140.1.sm.mk, Zpz_sc00991.1.g00030.1.am.mk, Zpz_sc00995.1.g00160.1.am.mk, Zpz_sc00996.1.g00080.1.am.mk, Zpz_sc00998.1.g00110.1.am.mk, Zpz_sc01008.1.g00150.1.am.mk, Zpz_sc01009.1.g00030.1.am.mk, Zpz_sc01012.1.g00090.1.sm.mk, Zpz_sc01013.1.g00060.1.sm.mk, Zpz_sc01014.1.g00080.1.am.mk, Zpz_sc01020.1.g00040.1.sm.mkhc, Zpz_sc01021.1.g00020.1.am.mk, Zpz_sc01022.1.g00180.1.am.mk, Zpz_sc01026.1.g00200.1.sm.mk, Zpz_sc01027.1.g00110.1.sm.mk, Zpz_sc01027.1.g00260.1.am.mk, Zpz_sc01029.1.g00100.1.am.mk, Zpz_sc01031.1.g00010.1.sm.mkhc, Zpz_sc01031.1.g00080.1.am.mk, Zpz_sc01032.1.g00020.1.am.mk

Regulon: Zpz_sc06143.1.g00010.1.am.mk targets
